L-homocysteine biosynthesis in Colletotrichum sojae

Class: Amino-acid biosynthesis. Proteins placed by automatic annotation (unreviewed entries).

Sub-pathway: L-homocysteine from S-adenosyl-L-homocysteine
Step 1 of 1: adenosylhomocysteinase (EC 3.13.2.1). Genes: CSOJ01_05478 (A0A8H6JF12)
  S-adenosyl-L-homocysteine + H2O = L-homocysteine + adenosine [RHEA:21708]
